Vesicle trafficking > post-Golgi trafficking > vesicle tethering > HOPS/CORVET tethering complexes > component VPS11
Chlamydomonas reinhardtii, MapMan bin assignment (PLAZA 5.0)

Identifier: 22.3.4.9.1
Parent bin: Vesicle trafficking > post-Golgi trafficking > vesicle tethering > HOPS/CORVET tethering complexes

Genes assigned to this bin (1):
- CHLRE_02g095074v5 (uncharacterized protein)
